Molybdopterin biosynthesis in Chromohalobacter beijerinckii

Class: Cofactor biosynthesis. Proteins placed by automatic annotation (unreviewed entries).

Member: molybdopterin synthase (EC 2.8.1.12). Genes: BTW10_15990 (A0A1Q8T933)
  2 [molybdopterin-synthase sulfur-carrier protein]-C-terminal-Gly-aminoethanethioate + cyclic pyranopterin phosphate + H2O = molybdopterin + 2 [molybdopterin-synthase sulfur-carrier protein]-C-terminal Gly-Gly + 2 H(+) [RHEA:26333]
Member: molybdopterin molybdotransferase (EC 2.10.1.1). Genes: BTW10_16000 (A0A1Q8T930), BTW10_09705 (A0A1Q8TCF0), BTW10_03450 (A0A1Q8TFV0)
  adenylyl-molybdopterin + molybdate = Mo-molybdopterin + AMP + H(+) [RHEA:35047]
Member: GTP 3',8-cyclase (EC 4.1.99.22). Genes: moaA (BTW10_15985, A0A1Q8T936)
  GTP + AH2 + S-adenosyl-L-methionine = (8S)-3',8-cyclo-7,8-dihydroguanosine 5'-triphosphate + 5'-deoxyadenosine + L-methionine + A + H(+) [RHEA:49576]
Member: cyclic pyranopterin monophosphate synthase (EC 4.6.1.17). Genes: moaC (BTW10_15995, A0A1Q8T944)
  (8S)-3',8-cyclo-7,8-dihydroguanosine 5'-triphosphate = cyclic pyranopterin phosphate + diphosphate [RHEA:49580]
Other members. Genes: BTW10_09710 (A0A1Q8TCK1), BTW10_03445 (A0A1Q8TFT3)
